Tryptophan metabolism - Nocardioides dongxiaopingii
KEGG pathway noo00380
Organism: Nocardioides dongxiaopingii (Prokaryotes > Bacteria > Actinomycetota > Nocardioides)
Genes are placed on KEGG's reference pathway by orthology. The organism may not use every step.
Class: Metabolism > Amino acid metabolism

Reactions
L-Tryptophan => L-Formylkynurenine. L-Tryptophan + Oxygen <=> L-Formylkynurenine (R00678, EC 1.13.11.11). Catalysed by tryptophan 2,3-dioxygenase: FE634_04500.
3-Hydroxyanthranilate => Cinnavalininate. 2 3-Hydroxyanthranilate + 4 Oxygen <=> Cinnavalininate + 2 Superoxide + 2 Hydrogen peroxide + 2 H+ (R02670, EC 1.11.1.21, 1.11.1.6). Catalysed by catalase: FE634_10165; catalase-peroxidase: katG (FE634_00960), katG (FE634_10260).
Indole-3-acetaldehyde => Indole-3-acetate. Indole-3-acetaldehyde + NAD+ + H2O <=> Indole-3-acetate + NADH + H+ (R02678, EC 1.2.1.3). Catalysed by aldehyde dehydrogenase (NAD+): FE634_06840.
(Indol-3-yl)acetamide => Indole-3-acetate. (Indol-3-yl)acetamide + H2O <=> Indole-3-acetate + Ammonia (R03096, EC 3.5.1.4). Catalysed by amidase: FE634_08145, FE634_15025, FE634_17020.
2-Oxoadipate => Glutaryl-CoA. 2-Oxoadipate + CoA + NAD+ <=> Glutaryl-CoA + CO2 + NADH + H+ (R01933, EC 1.2.1.-). Catalysed by dihydrolipoyl dehydrogenase: lpdA (FE634_06940), lpdA (FE634_12990).
Crotonoyl-CoA => (S)-3-Hydroxybutanoyl-CoA. (S)-3-Hydroxybutanoyl-CoA <=> Crotonoyl-CoA + H2O (R03026, EC 4.2.1.17). Catalysed by enoyl-CoA hydratase: FE634_07740, FE634_09380; 3-hydroxyacyl-CoA dehydrogenase / enoyl-CoA hydratase / 3-hydroxybutyryl-CoA epimerase: FE634_20455.
(S)-3-Hydroxybutanoyl-CoA => Acetoacetyl-CoA. (S)-3-Hydroxybutanoyl-CoA + NAD+ <=> Acetoacetyl-CoA + NADH + H+ (R01975, EC 1.1.1.35). Catalysed by 3-hydroxyacyl-CoA dehydrogenase / enoyl-CoA hydratase / 3-hydroxybutyryl-CoA epimerase: FE634_20455.
Acetoacetyl-CoA => Acetyl-CoA. 2 Acetyl-CoA <=> CoA + Acetoacetyl-CoA (R00238, EC 2.3.1.9). Catalysed by acetyl-CoA C-acetyltransferase: FE634_01030, FE634_05140, FE634_09295, FE634_11175, FE634_20460.
5-Hydroxyindoleacetaldehyde => 5-Hydroxyindoleacetate. 5-Hydroxyindoleacetaldehyde + NAD+ + H2O <=> 5-Hydroxyindoleacetate + H+ + NADH (R04903, EC 1.2.1.3). Catalysed by aldehyde dehydrogenase (NAD+): FE634_06840.
